Organism: Physcomitrium patens
Source: MapMan bin assignment (MapMan store resource 542)

Genes assigned to this bin (2):
- pp3c27_2550v3.1
- pp3c16_5320v3.1

MapMan bin: Cellular respiration > oxidative phosphorylation > alternative NAD(P)H dehydrogenase activities > mitochondrial uncoupling protein (PUMP)
Identifier: 2.4.2.3
Parent bin: Cellular respiration > oxidative phosphorylation > alternative NAD(P)H dehydrogenase activities
